Organism: Marchantia polymorpha
Source: MapMan bin assignment (MapMan store resource 538)

Genes assigned to this bin (1):
- mapoly0197s0014

MapMan bin: Secondary metabolism > phenolics > p-coumaroyl-CoA biosynthesis > p-coumarate:CoA ligase (4CL)
Identifier: 9.2.1.3
Parent bin: Secondary metabolism > phenolics > p-coumaroyl-CoA biosynthesis
